# Amino acid metabolism > biosynthesis > pyruvate family > pyruvate-derived amino acids > ketol-acid reductoisomerase

Organism: Lactuca sativa
Source: MapMan bin assignment (PLAZA 5.0)

Genes assigned to this bin (1):
- Lsat_1_v5_gn_3_35820

Identifier: 4.1.3.2.2
Parent bin: Amino acid metabolism > biosynthesis > pyruvate family > pyruvate-derived amino acids
